A KEGG organism pathway
Organism: Larus michahellis (yellow-legged gull) (Eukaryotes > Animals > Birds > other Neoaves)
Projected from a reference pathway through KEGG orthologs, so not all of it need apply to this organism.
Only part of this genome's gene assignments is listed here.

[Interactions and regulation (reference wiring, genes placed by orthology)]
- PTCH1/PTCH2 inhibits SMO.
- GPR161 activates 3',5'-Cyclic AMP.
- 3',5'-Cyclic AMP activates PRKACB.
- PRKACB binds CSNK1A1 group (CSNK1A1, CSNK1G2, CSNK1G3, CSNK1G1, CSNK1D, CSNK1E) and GSK3B.
- PRKACB activates GLI1/GLI2/GLI3 by phosphorylation.
- GLI1/GLI2/GLI3 binds SUFU and KIF7.
- IHH/SHH binds DISP1.
- IQCE binds the complex of EFCAB7 + EVC.
- The complex of ARRB1 + KIF3A activates GLI1/GLI2/GLI3.
- KIF3A binds ARRB1.
- ARRB1 binds GPR161.
- HHIP inhibits IHH/SHH.
- IHH/SHH activates PTCH1/PTCH2 and LRP2/BOC/CDON.
- PTCH1/PTCH2 binds LRP2/BOC/CDON.
- MGRN1 inhibits SMO.
- MOSMO inhibits SMO.
- EVC binds SMO.
- SMO inhibits PRKACB.
- SMO binds ARRB1.
- GRK2/GRK3 binds CSNK1A1 group.
- GRK2/GRK3 activates SMO.
- CSNK1A1 group activates SMO by phosphorylation.
- GLI1/GLI2/GLI3 represses expression of GLI1/GLI2/GLI3, PTCH1/PTCH2, HHIP, CCND1/CCND2 and BCL2.
- CUL1 binds BTRC/FBXW11.
- The complex of CUL1 + BTRC/FBXW11 ubiquitinates GLI1/GLI2/GLI3.
- SMURF1/SMURF2 ubiquitinates PTCH1/PTCH2.
- The complex of CUL3 + SPOP/SPOPL ubiquitinates SUFU.
- CUL3 binds SPOP/SPOPL.
- The complex of SPOP/SPOPL + CUL3 ubiquitinates GLI1/GLI2/GLI3.
- GLI1/GLI2/GLI3 induces expression of GLI1/GLI2/GLI3, PTCH1/PTCH2, HHIP, CCND1/CCND2 and BCL2.

[Genes]
- GRK2 (141742903): beta-adrenergic-receptor kinase [K00910; EC 2.7.11.15]
- GRK3 (141750642): beta-adrenergic-receptor kinase [K00910; EC 2.7.11.15]
- BCL2 (141739245): apoptosis regulator Bcl-2 [K02161]
- GSK3B (141746054): glycogen synthase kinase 3 beta [K03083; EC 2.7.11.26]
- CUL1 (141739086): cullin 1 [K03347]
- BTRC (141744365): F-box and WD-40 domain protein 1/11 [K03362]
- FBXW11 (141749655): F-box and WD-40 domain protein 1/11 [K03362]
- CUL3 (141744339): cullin 3 [K03869]
- PRKACB (141748005): protein kinase A [K04345; EC 2.7.11.11]
- ARRB1 (141737484): (RefSeq) beta-arrestin-1 [K04439]
- CCND1 (141742873): G1/S-specific cyclin-D1 [K04503]
- SMURF1 (141747301): (RefSeq) E3 ubiquitin-protein ligase SMURF1 isoform X1 [K04678; EC 2.3.2.26]
- SMURF2 (141751092): (RefSeq) E3 ubiquitin-protein ligase SMURF2 isoform X1 [K04678; EC 2.3.2.26]
- PTCH1 (141736181): patched 1 [K06225]
- SMO (141738048): smoothened [K06226]
- SUFU (141745076): suppressor of fused [K06229]
- GLI3 (141739069): zinc finger protein GLI3 [K06230]
- HHIP (141743858): hedgehog interacting protein [K06231]
- LRP2 (141746623): (RefSeq) low-density lipoprotein receptor-related protein 2 [K06233]
- GPR161 (141746542): G-protein coupled receptor 161 isoform X1 [K08439]
- CSNK1A1 (141750027): casein kinase 1, alpha [K08957; EC 2.7.11.1]
- CSNK1G2 (141734361): casein kinase 1, gamma [K08958; EC 2.7.11.1]
- CSNK1G3 (141736203): casein kinase 1, gamma [K08958; EC 2.7.11.1]
- CSNK1G1 (141748143): casein kinase 1, gamma [K08958; EC 2.7.11.1]
- CSNK1D (141751247): casein kinase 1, delta [K08959; EC 2.7.11.1]
- CSNK1E (141740436): casein kinase 1, epsilon [K08960; EC 2.7.11.1]
- CCND2 (141744077): G1/S-specific cyclin-D2 [K10151]
- KIF3A (141749708): kinesin family member 3A [K10394]
- SPOP (141732891): speckle-type POZ protein [K10523]
- SPOPL (141746889): speckle-type POZ protein [K10523]
- MGRN1 (141747032): E3 ubiquitin-protein ligase MGRN1 [K10604; EC 2.3.2.27]
- PTCH2 (141747747): patched 2 [K11101]
- SHH (141738622): sonic hedgehog [K11988]
- IHH (141746772): indian hedgehog [K11989]
- GLI1 (141733996): zinc finger protein GLI1 [K16797]
- GLI2 (141746498): zinc finger protein GLI2 [K16798]
- KIF7 (141748681): kinesin family member 7 [K18806]
- EVC (141743437): ellis van creveld syndrome protein 1 [K19605]
- BOC (141746371): brother of CDO [K20020]
- CDON (141732267): cell adhesion molecule-related/down-regulated by oncogenes [K20033]
- MOSMO (141747736): modulator of smoothened protein [K23663]
- EFCAB7 (141747895): EF-hand calcium-binding domain-containing protein 7 [K23852]
- IQCE (141747418): IQ domain-contaning protein E [K24677]
- HHATL (141738570): protein-cysteine N-palmitoyltransferase HHAT-like protein [K24679]
- DISP1 (141740400): protein dispatched 1 [K24680]

Name of this pathway: Hedgehog signaling pathway - Larus michahellis (yellow-legged gull)
KEGG pathway lmic04340
Class: Environmental Information Processing > Signal transduction

The Hedgehog (Hh) signaling pathway has numerous roles in the control of cell proliferation, tissue patterning, stem cell maintenance and development. The primary cilium is an important center for transduction of the Hedgehog signal in vertebrates. In Hh's absence, the Ptch receptor localizes to the cilium, where it inhibits Smo activation. Gli proteins are phosphorylated by PKA, CKI and GSK3B and partially degraded into truncated Gli repressor form (GliR) that suppresses Hh target gene transcription in the nucleus. In Hh's presence, Ptch disappears from the cilium, and activated Smo contributes to the translocation of the protein complex Gli, Sufu, Kif7 to ciliary tip, where Gli dissociates from the negative regulator Sufu. The production of Gli activator form (GliA) occurs and the increased nuclear accumulation of GliA results in activation transcription of Hh target genes.
